DTTP biosynthesis in Heterodermia speciosa

Class: Pyrimidine metabolism. Proteins placed by automatic annotation (unreviewed entries).

Member: thymidylate synthase (EC 2.1.1.45). Genes: TMP1 (HETSPECPRED_001712, A0A8H3EY52)
  dUMP + (6R)-5,10-methylene-5,6,7,8-tetrahydrofolate = 7,8-dihydrofolate + dTMP [RHEA:12104]
